A KEGG organism pathway
Organism: Croceicoccus naphthovorans (Prokaryotes > Bacteria > Alphaproteobacteria > Croceicoccus)
The steps and any description are KEGG's general ones. This genome's genes are matched to them by orthology.
Only part of this genome's gene assignments is listed here.

Reactions
di-trans,poly-cis-Undecaprenyl diphosphate => di-trans,poly-cis-Undecaprenyl phosphate. di-trans,poly-cis-Undecaprenyl diphosphate + H2O <=> di-trans,poly-cis-Undecaprenyl phosphate + Orthophosphate (R05627, EC 3.6.1.27). Catalysed by undecaprenyl-diphosphatase: AB433_16915.

This pathway is Teichoic acid biosynthesis - Croceicoccus naphthovorans.
KEGG pathway cna00552
Class: Metabolism > Glycan biosynthesis and metabolism

Teichoic acids (TAs) are a class of cell surface glycopolymers found in the cell wall of Gram-positive bacteria. They are anionic polymers consisting of glycerol phosphate (GroP) or ribitol phosphate (RboP) repeat units linked by phosphodiester bonds. There are two types of teichoic acids: wall teichoic acid (WTA), which is attached to peptidoglycan by a disaccharide linkage unit, and lipoteichoic acid (LTA), which is attached to the plasma membrane by the Glc-DAG anchor. The repat units of both WTA and LTA may further be modified by glycosyl residues and/or D-alanine esters, generating structural variations.
